A KEGG organism pathway
Organism: Fusobacterium necrophorum subsp. funduliforme (Prokaryotes > Bacteria > Fusobacteriota > Fusobacterium)
The steps and any description are KEGG's general ones. This genome's genes are matched to them by orthology.

## Reactions
L-Aspartate => L-Asparagine. ATP + L-Aspartate + Ammonia <=> AMP + Diphosphate + L-Asparagine (R00483, EC 6.3.1.1). Catalysed by aspartate--ammonia ligase: BSQ88_04155.
L-Asparagine => L-Aspartate. L-Asparagine + H2O <=> L-Aspartate + Ammonia (R00485, EC 3.5.1.1). Catalysed by L-asparaginase: BSQ88_04935.
Glycine <=> L-Serine. 5,10-Methylenetetrahydrofolate + Glycine + H2O <=> Tetrahydrofolate + L-Serine (R00945, EC 2.1.2.1). Catalysed by glycine hydroxymethyltransferase: BSQ88_04915.

This pathway is Cyanoamino acid metabolism - Fusobacterium necrophorum subsp. funduliforme.
KEGG pathway fnf00460
Class: Metabolism > Metabolism of other amino acids
